Pathway: Carbon fixation pathways in prokaryotes - Candidatus Vidania fulgoroideorum
KEGG pathway vfg00720
Organism: Candidatus Vidania fulgoroideorum (Prokaryotes > Bacteria > Betaproteobacteria > Vidania)
The steps and any description are KEGG's general ones. This genome's genes are matched to them by orthology.
Only part of this genome's gene assignments is listed here.
Class: Metabolism > Energy metabolism

Carbon fixation is an important pathway for autotrophs living in various environments. Plants and cyanobacteria fix CO2 as organic compounds using solar energy mainly by the reductive pentose phosphate cycle (also called Calvin cycle, Calvin-Benson cycle, or Calvin-Benson-Bassham cycle). There are, at least, five additional carbon fixation pathways known to exist in autotrophic bacteria and archaea, which differ in reducing compounds, energy source, and oxygen sensitivity of enzymes. (i) The reductive citric acid cycle (Arnon-Buchanan cycle) is found in microaerophiles and anaerobes, such as green sulfur bacteria. In one complete turn of this cycle, four molecules of CO2 are fixed by the enzymes that are sensitive to oxygen, resulting in the production of one molecule of oxaloacetate, which is itself an intermediate of the cycle. (ii) The reductive acetyl-CoA pathway (Wood-Ljungdahl pathway) is found in strictly anaerobic bacteria and archaea (Proteobacteria, Planctomycetes, Spirochaetes, and Euryarchaeota), some of which are methane-forming. A bifunctional enzyme, carbon monoxide dehydrogenase/acetyl-CoA synthase, catalyzes the reactions from CO2 to CO and from CO2 to a methyl group, and then to generate acetyl-CoA. (iii) The 3-hydroxypropionate bicycle is found in some green non-sulphur bacteria of the family Chloroflexaceae. In one complete turn of this bicycle, three molecules of bicarbonate are converted into one molecule of pyruvate. In addition, this bicycle provides the secondary benefit of useful intermediates for biosynthesis: acetyl-CoA, glyoxylate, and succinyl-CoA. (iv) The hydroxypropionate-hydroxybutyrate cycle is found in aerobic Crenarchaeota, Acidianus, Metallosphaera, and Sulfolobales. Some of the intermediates and the carboxylation reactions are the same as in the 3-hydroxypropionate bicycle. One complete turn of this cycle generates two molecules of acetyl-CoA, one of which is reutilized in the the cycle and the other is removed for cell material biosynthesis. (v) The dicarboxylate-hydroxybutyrate cycle was named after its intermediates: succinate (a kind of dicarboxylate) and hydroxybutyrate. This cycle has been found only in Ignicoccus hospitals, a strictly anaerobic hyperthermophilic archaea. Recent genome study suggests that this cycle may exist in Desulfurococcales (to which Ignicoccus belongs) and Thermoproteales (a taxon close to the origin of archaea). The first half of the cycle, from acetyl-CoA to succinate-CoA, corresponds to the reductive citric acid cycle and the latter half of the cycle, from succinate-CoA to two molecules of acetyl-CoA, corresponds to the hydroxypropionate-hydroxybutyrate cycle.

## Reactions
* 5,10-Methylenetetrahydrofolate => 5-Methyltetrahydrofolate. 5-Methyltetrahydrofolate + NAD+ <=> 5,10-Methylenetetrahydrofolate + NADH + H+ (R07168, EC 1.5.1.54). Catalysed by methylenetetrahydrofolate reductase (NADH): C9I84_064.
